EMBL GEMs Komagataeibacter xylinus E25: Tyrosine, Tryptophan, and Phenylalanine Metabolism
Organism: Komagataeibacter xylinus E25
20 reactions and 23 genes.
The model file names no subsystems; reactions are grouped by the subsystem or pathway that their identifiers have in BiGG, VMH, KEGG or MetaCyc, so a group may be only a fragment of its pathway.

reaction | equation | compartment | EC | gene rule | PMID
3-deoxy-D-arabino-heptulosonate 7-phosphate synthetase | D-Erythrose 4-phosphate + H2O + Phosphoenolpyruvate -> 2-Dehydro-3-deoxy-D-arabino-heptonate 7-phosphate + Phosphate | cytosol | 2.5.1.54 | WP_025437527.1 | -
3-dehydroquinate synthase | 2-Dehydro-3-deoxy-D-arabino-heptonate 7-phosphate -> 3-Dehydroquinate + Phosphate | cytosol | 4.2.3.4 | - | -
3-dehydroquinate dehydratase, irreversible | 3-Dehydroquinate -> 3-Dehydroshikimate + H2O | cytosol | 4.2.1.10 | WP_010514708.1 or WP_025438613.1 | -
Shikimate dehydrogenase | 3-Dehydroshikimate + H+ + NADPH <-> NADP+ + Shikimate | cytosol | 1.1.1.282 | WP_025438055.1 or WP_038508647.1 | -
Shikimate kinase | ATP + Shikimate -> ADP + H+ + Shikimate 5-phosphate | cytosol | 2.7.1.71 | - | -
3-phosphoshikimate 1-carboxyvinyltransferase | Phosphoenolpyruvate + Shikimate 5-phosphate <-> 5-O-(1-Carboxyvinyl)-3-phosphoshikimate + Phosphate | cytosol | 2.5.1.19 | WP_025439105.1 | -
Chorismate synthase | 5-O-(1-Carboxyvinyl)-3-phosphoshikimate -> Chorismate + Phosphate | cytosol | 4.2.3.5 | WP_025438637.1 | -
Anthranilate synthase | Chorismate + L-Glutamine -> Anthranilate + L-Glutamate + H+ + Pyruvate | cytosol | 4.1.3.27 | WP_025439827.1 | -
Anthranilate phosphoribosyltransferase | Anthranilate + 5-Phospho-alpha-D-ribose 1-diphosphate -> Diphosphate + N-(5-Phospho-D-ribosyl)anthranilate | cytosol | 2.4.2.18 | WP_025438798.1 | -
Phosphoribosylanthranilate isomerase (irreversible) | N-(5-Phospho-D-ribosyl)anthranilate -> 1-(2-Carboxyphenylamino)-1-deoxy-D-ribulose 5-phosphate | cytosol | 5.3.1.24 | WP_025439799.1 | -
Indole-3-glycerol-phosphate synthase | 1-(2-Carboxyphenylamino)-1-deoxy-D-ribulose 5-phosphate + H+ -> C'-(3-Indolyl)-glycerol 3-phosphate + CO2 + H2O | cytosol | 4.1.1.48 | WP_025438797.1 | -
Tryptophan synthase (indoleglycerol phosphate) | C'-(3-Indolyl)-glycerol 3-phosphate + L-Serine -> Glyceraldehyde 3-phosphate + H2O + L-Tryptophan | cytosol | 4.2.1.20 | WP_025439839.1 and WP_025439840.1 | -
Tryptophan synthase (indoleglycerol phosphate) | C'-(3-Indolyl)-glycerol 3-phosphate -> Glyceraldehyde 3-phosphate + Indole | cytosol | 4.2.1.20 | WP_025439840.1 | -
Tryptophan synthase (indole) | Indole + L-Serine -> H2O + L-Tryptophan | cytosol | 4.2.1.20 | WP_025439839.1 | -
Phenylalanine transaminase | 2-Oxoglutarate + L-Phenylalanine <-> L-Glutamate + Phenylpyruvate | cytosol | 2.6.1.9 | WP_025438542.1 or WP_025439202.1 or WP_025439284.1 or WP_025439618.1 or WP_038508712.1 or WP_095666495.1 | -
Tyrosine transaminase | 2-Oxoglutarate + L-Tyrosine <-> 3-(4-Hydroxyphenyl)pyruvate + L-Glutamate | cytosol | 2.6.1.1, 2.6.1.5, 2.6.1.57 | WP_025439202.1 or WP_025439284.1 or WP_025439618.1 or WP_038508712.1 or WP_095666495.1 | -
Chorismate mutase | Chorismate -> Prephenate | cytosol | 5.4.99.5 | WP_025438703.1 | -
Prephenate dehydrogenase | NAD+ + Prephenate -> 3-(4-Hydroxyphenyl)pyruvate + CO2 + NADH | cytosol | 1.3.1.12 | WP_025438703.1 or WP_025439105.1 or WP_025439925.1 | -
Prephenate dehydratase | H+ + Prephenate -> CO2 + H2O + Phenylpyruvate | cytosol | 4.2.1.91 | WP_025438567.1 | -
Indole 3 pyruvate decarboxylase | H+ + Indolepyruvate <-> CO2 + Indole 3 acetaldehyde | cytosol | 4.1.1.74 | WP_081749432.1 | -

Genes: WP_025438798.1, WP_025439827.1, WP_025438703.1, WP_025438637.1, WP_025437527.1, WP_010514708.1, WP_025438613.1, WP_025438797.1, WP_081749432.1, WP_025438542.1, WP_025439202.1, WP_025439284.1, WP_025439618.1, WP_038508712.1, WP_095666495.1, WP_025439105.1, WP_025439925.1, WP_025438567.1, WP_025439799.1, WP_025438055.1, WP_038508647.1, WP_025439839.1, WP_025439840.1